One subsystem of AGORA2 Clostridium sporogenes PA 3679, a genome-scale metabolic model of Clostridium sporogenes PA 3679, version 2.01: 64 reactions and 39 genes.

- dTDP-4-amino-4,6-dideoxy-D-galactose <-> dTDP-3-oxo-4,6-dideoxy-D-glucose + Ammonium in the cytosol. dTDP-4-amino-4,6-dideoxy-D-glucose ammonia-lyase(dTDP-3-oxo-4,6-dideoxy-D-glucose-forming), encoded by CLSPO_RS04470 or IYC_RS10440 or IYC_RS04200 or CLSPO_RS13310.
- CMP + 2 H+ + Plasmenylethanolamine <-> 1-Alkenyl-2-acylglycerol + CDP-ethanolamine(1-) in the cytosol. R07384, encoded by IYC_RS15005 or mraY. MetaNetX MNXR17268.
- N-Acetyl-beta-D-mannosaminyl-1,4-N-acetyl-D- glucosaminyldiphosphoundecaprenol + 45 CDPglycerol <-> 45 CMP + 45 H+ + Prenol-45n teichoic acid in the cytosol. CDP-glycerol polyglycerophosphate glycerophosphotransferase, no gene assigned. MetaNetX MNXR28650.
- 45 D-alanine + 45 ATP + Prenol-45n teichoic acid -> 45 AMP + 45 H2O + 45 Diphosphate + Prenol-45n teichoic acid-alanine substituted in the cytosol. D-alanine-polyphosphoribitol ligase, no gene assigned. MetaNetX MNXR28649.
- Peptidoglycan polymer (n-1 subunits) + Prenol-45n teichoic acid-alanine substituted <-> glycerol teichoic acid (n=45), linked, D-ala substituted + Undecaprenyl phosphate in the cytosol. Teichoic acid D-alanine substituted export, no gene assigned. MetaNetX MNXR28654.
- UDP-N-acetyl-alpha-D-glucosamine(2-) + Undecaprenyl phosphate -> UMP + Undecaprenyl diphospho N-acetyl-glucosamine in the cytosol. UDP-N-acetylglucosamine:undecaprenylphosphate N-acetylglucosamine -1-phosphate transferase (EC 2.7.8.33), encoded by IYC_RS12005. MetaNetX MNXR81467.
- H2O + 30 UDP-N-acetyl-D-galactosamine(2-) + 30 UDPglucose <-> minor teichoic acid (acetylgalactosamine glucose phosphate, n=30) + 30 UDP + 30 UMP in the cytosol. Minor teichoic acid synthesis (n=30), no gene assigned. MetaNetX MNXR84311.
- 45 UDP-N-acetyl-D-galactosamine(2-) + 45 UDP-D-glucuronate <-> 45 H+ + teichuronic acid (GlcA + GalNac, 45 repeating unit) + 45 UDP + 45 UMP in the cytosol. teichuronic acid n=45 unlinked GalNAc-GlcA repeated, encoded by unknown genes and IYC_RS06895 and unknown genes. MetaNetX MNXR67395.
- UDP-N-acetylmuramoyl-L-alanyl-gamma-D-glutamyl-L-lysyl-D-alanyl-D-alanine + Undecaprenyl phosphate -> Undecaprenyl-diphospho-N-acetylmuramoyl-L-alanyl-gamma-D-glutamyl-L-lysyl-D-alanyl-D-alanine + UMP in the cytosol. phospho-N-acetylmuramoyl-pentapeptide-transferase (gamma-glutamate) (EC 2.7.8.13), encoded by mraY or IYC_RS15005. MetaNetX MNXR55822.
- Undecaprenyl-diphospho-N-acetylmuramoyl-L-alanyl-gamma-D-glutamyl-L-lysyl-D-alanyl-D-alanine + UDP-N-acetyl-alpha-D-glucosamine(2-) -> H+ + Undecaprenyl-diphospho-N-acetylmuramoyl-(N-acetylglucosamine)-L-alanyl-gamma-D-glutamyl-L-lysyl-D-alanyl-D-alanine + UDP in the cytosol. UDP-N-acetylglucosamine-N-acetylmuramyl-(pentapeptide)pyrophosphoryl-undecaprenol N-acetylglucosamine transferase (EC 2.4.1.227), encoded by IYC_RS05030 or CLSPO_RS14180. MetaNetX MNXR55984.
- Undecaprenyl phosphate + UDP-N-acetylmuramoyl-L-alanyl-D-glutamyl-meso-2,6-diaminopimeloyl-D-alanyl-D-alanine -> Undecaprenyl-diphospho-N-acetylmuramoyl-L-alanyl-D-glutamyl-meso-2,6-diaminopimeloyl-D-alanyl-D-alanine + UMP in the cytosol. phospho-N-acetylmuramoyl-pentapeptide-transferase (meso-2,6-diaminopimelate) (EC 2.7.8.13), encoded by mraY or IYC_RS15005. MetaNetX MNXR4101.
- UDP-N-acetyl-alpha-D-glucosamine(2-) + Undecaprenyl-diphospho-N-acetylmuramoyl-L-alanyl-D-glutamyl-meso-2,6-diaminopimeloyl-D-alanyl-D-alanine -> H+ + Undecaprenyl-diphospho-N-acetylmuramoyl-(N-acetylglucosamine)-L-ala-D-glu-meso-2,6-diaminopimeloyl-D-ala-D-ala + UDP in the cytosol. UDP-N-acetylglucosamine-N-acetylmuramyl-(pentapeptide)pyrophosphoryl-undecaprenol N-acetylglucosamine transferase (EC 2.4.1.227), encoded by IYC_RS05030 or CLSPO_RS14180. MetaNetX MNXR55985.
- Peptidoglycan polymer (n-1 subunits) + H+ + Undecaprenyl-diphospho-N-acetylmuramoyl-(N-acetylglucosamine)-L-ala-D-glu-meso-2,6-diaminopimeloyl-D-ala-D-ala -> Peptidoglycan polymer (n subunits) + CO2 + Undecaprenyl diphosphate in the cytosol. Peptidoglycan subunit synthesis, encoded by IYC_RS07515 or IYC_RS06980. MetaNetX MNXR67415.
- H2O + Undecaprenyl diphosphate -> H+ + phosphate + Undecaprenyl phosphate in the cytosol. undecaprenyl-diphosphatase (EC 3.6.1.27), encoded by CLSPO_RS02230 or IYC_RS17910 or WP_003493344.1 or IYC_RS08645. MetaNetX MNXR55989.
- Peptidoglycan polymer (n-1 subunits) + Prenol-45n teichoic acid-glucose substituted <-> glycerol teichoic acid (n=45), linked, glucose substituted + Undecaprenyl phosphate in the cytosol. Teichoic acid glucose substituted export, no gene assigned. MetaNetX MNXR28653.
- Peptidoglycan polymer (n-1 subunits) + Prenol-45n teichoic acid <-> glycerol teichoic acid (n=45), linked, unsubstituted + Undecaprenyl phosphate in the cytosol. Teichoic acid unsubstituted export, no gene assigned. MetaNetX MNXR28652.
- Prenol-45n teichoic acid + 45 UDPglucose <-> 45 H+ + Prenol-45n teichoic acid-glucose substituted + 45 UDP in the cytosol. Polyglycerol-phosphate alpha-glucosyltransferase, encoded by IYC_RS06905. MetaNetX MNXR80491.
- Ethanolamine -> Acetaldehyde + Ammonium in the cytosol. Ethanolamine ammonia-lyase (EC 4.3.1.7), encoded by IYC_RS13830 or purB. Rhea 15316; KEGG R00749; MetaNetX MNXR97968.
- Ethanolamine + phosphate -> (2-Aminoethyl)phosphonate + Hydrogen peroxide in the cytosol. Ethanolamine phosphorylase (EC 4.99.1.-), encoded by IYC_RS10750. MetaNetX MNXR15609.
- Acetyl-CoA + D-Glucosamine 1-phosphate -> N-Acetyl-D-glucosamine 1-phosphate + CoA + H+ in the cytosol. glucosamine-1-phosphate N-acetyltransferase (EC 2.3.1.157), encoded by 1075091.3.3404_5_4.peg. MetaNetX MNXR2417.
- Glycerol 3-phosphate + fa6coa,Iso-C16:0 CoA Isohexadecanoyl-CoA <-> 1-hexadecanoyl-sn-glycerol 3-phosphate + CoA in the cytosol. Hexadecanoyl(palmitoyl)-glycerol-3-phosphate O-acyltransferase, encoded by IYC_RS07510 and IYC_RS14125. MetaNetX MNXR80496.
- 1,2-Diisoheptadecanoyl-sn-glycerol + UDPglucose <-> H+ + Monoglucosyl-1,2 diisoheptadecanoylglycerol + UDP in the cytosol. isoheptadecanoyl-UDP-glucosyltransferase (monoglucosyl), encoded by IYC_RS12135. MetaNetX MNXR80528.
- Monoglucosyl-1,2 diisoheptadecanoylglycerol + UDPglucose <-> Diglucosyl-1,2 diisoheptadecanoylglycerol + H+ + UDP in the cytosol. isoheptadecanoyl-UDP-glucosyltransferase (diglucosyl), encoded by IYC_RS12135. MetaNetX MNXR80519.
- 1,2-Diisopentadecanoyl-sn-glycerol + UDPglucose <-> H+ + Monoglucosyl-1,2 diisopentadecanoylglycerol + UDP in the cytosol. isopentadecanoyl-UDP-glucosyltransferase (monoglucosyl), encoded by IYC_RS12135. MetaNetX MNXR80531.
- Monoglucosyl-1,2 diisopentadecanoylglycerol + UDPglucose <-> Diglucosyl-1,2 diisopentadecanoylglycerol + H+ + UDP in the cytosol. isopentadecanoyl-UDP-glucosyltransferase (diglucosyl), encoded by IYC_RS12135. MetaNetX MNXR80522.
- 1,2-Diisotetradecanoyl-sn-glycerol + UDPglucose <-> H+ + Monoglucosyl-1,2 diisotetradecanoylglycerol + UDP in the cytosol. isotetradecanoyl-UDP-glucosyltransferase (monoglucosyl), encoded by IYC_RS12135. MetaNetX MNXR80530.
- Monoglucosyl-1,2 diisotetradecanoylglycerol + UDPglucose <-> Diglucosyl-1,2 diisotetradecanoylglycerol + H+ + UDP in the cytosol. isotetradecanoyl-UDP-glucosyltransferase (diglucosyl), encoded by IYC_RS12135. MetaNetX MNXR80521.
- 1,2-Diisohexadecanoyl-sn-glycerol + UDPglucose <-> H+ + Monoglucosyl-1,2 diisohexadecanoylglycerol + UDP in the cytosol. isohexadecanoyl-UDP-glucosyltransferase (monoglucosyl), encoded by IYC_RS12135. MetaNetX MNXR80533.
- Monoglucosyl-1,2 diisohexadecanoylglycerol + UDPglucose <-> Diglucosyl-1,2 diisohexadecanoylglycerol + H+ + UDP in the cytosol. isohexadecanoyl-UDP-glucosyltransferase (diglucosyl), encoded by IYC_RS12135. MetaNetX MNXR80524.
- 1,2-Diacyl-sn-glycerol (ditetradecanoyl, n-C14:0) + UDPglucose <-> H+ + Monoglucosyl-1,2 dimyristoylglycerol + UDP in the cytosol. Myristoyl-UDP-glucosyltransferase monoglucosyl, encoded by IYC_RS12135. MetaNetX MNXR80526.
- Monoglucosyl-1,2 dimyristoylglycerol + UDPglucose <-> Diglucosyl-1,2 dimyristoylglycerol + H+ + UDP in the cytosol. Myristoyl-UDP-glucosyltransferase diglucosyl, encoded by IYC_RS12135. MetaNetX MNXR80517.
- D-Glucosamine 1-phosphate <-> D-Glucosamine 6-phosphate in the cytosol. phosphoglucosamine mutase (EC 5.4.2.10), encoded by 1075091.3.2906_3.peg. MetaNetX MNXR4183.
- 1,2-Diacyl-sn-glycerol (dihexadecanoyl, n-C16:0) + UDPglucose <-> H+ + Monoglucosyl-1,2 dipalmitoylglycerol + UDP in the cytosol. Palmitoyl-UDP-glucosyltransferase monoglucosyl, encoded by IYC_RS12135. MetaNetX MNXR80525.
- Monoglucosyl-1,2 dipalmitoylglycerol + UDPglucose <-> Diglucosyl-1,2 dipalmitoylglycerol + H+ + UDP in the cytosol. Palmitoyl-UDP-glucosyltransferase diglucosyl, encoded by IYC_RS12135. MetaNetX MNXR80516.
- Glycerol 3-phosphate + Stearoyl-CoA (n-C18:0CoA) -> 1-octadecanoyl-sn-glycerol 3-phosphate + CoA in the cytosol. Stearoyl-glycerol-3-phosphate O-acyltransferase, encoded by IYC_RS07510 and IYC_RS14125. MetaNetX MNXR92341.
- 1,2-Diacyl-sn-glycerol (dioctadecanoyl, n-C18:0) + UDPglucose -> H+ + Monoglucosyl-1,2 distearoylglycerol + UDP in the cytosol. Stearoyl-UDP-glucosyltransferase monoglucosyl, encoded by IYC_RS12135. MetaNetX MNXR94335.
- Monoglucosyl-1,2 distearoylglycerol + UDPglucose -> Diglucosyl-1,2 distearoylglycerol + H+ + UDP in the cytosol. Stearoyl-UDP-glucosyltransferase diglucosyl, encoded by IYC_RS12135. MetaNetX MNXR80518.
- Glycerol 3-phosphate + Tetradecanoyl-CoA (n-C14:0CoA) <-> 1-tetradecanoyl-sn-glycerol 3-phosphate + CoA in the cytosol. Tetradecanoyl-CoA(myristoyl)-glycerol-3-phosphate O-acyltransferase, encoded by IYC_RS14125 and IYC_RS07510. MetaNetX MNXR28660.
- Myristoyllipoteichoic acid (n=24), linked, unsubstituted + 24 UDPglucose <-> 24 H+ + Myristoyllipoteichoic acid (n=24), linked, glucose substituted + 24 UDP in the cytosol. Myristoyl-lipoteichoic acid synthesis n=24 linked glucose substituted, encoded by IYC_RS06905. MetaNetX MNXR80535.
- Palmitoyllipoteichoic acid (n=24), linked, unsubstituted + 24 UDPglucose <-> 24 H+ + Palmitoyllipoteichoic acid (n=24), linked, glucose substituted + 24 UDP in the cytosol. Palmitoyl-lipoteichoic acid synthesis n=24 linked glucose substituted, encoded by IYC_RS06905. MetaNetX MNXR80534.
- Stearoyllipoteichoic acid (n=24), linked, unsubstituted + 24 UDPglucose <-> 24 H+ + Stearoyllipoteichoic acid (n=24), linked, glucose substituted + 24 UDP in the cytosol. Stearoyl-lipoteichoic acsd synthesis n=24 linked glucose substituted, encoded by IYC_RS06905. MetaNetX MNXR80536.
- Anteisopentadecanoyllipoteichoic acid (n=24), linked, unsubstituted + 24 UDPglucose <-> Anteisopentadecanoyllipoteichoic acid (n=24), linked, glucose substituted + 24 H+ + 24 UDP in the cytosol. Anteisopentadecanoyl-lipoteichoic acid synthesis n=24 linked glucose substituted, encoded by IYC_RS06905. MetaNetX MNXR80541.
- Anteisoheptadecanoyllipoteichoic acid (n=24), linked, unsubstituted + 24 UDPglucose <-> Anteisoheptadecanoyllipoteichoic acid (n=24), linked, glucose substituted + 24 H+ + 24 UDP in the cytosol. Anteisoheptadecanoyl-lipoteichoic acid synthesis n=24 linked glucose substituted, encoded by IYC_RS06905. MetaNetX MNXR80538.
- Isotetradecanoyllipoteichoic acid (n=24), linked, unsubstituted + 24 UDPglucose <-> 24 H+ + Isotetradecanoyllipoteichoic acid (n=24), linked, glucose substituted + 24 UDP in the cytosol. Isotetradecanoyl-lipoteichoic acid synthesis n=24 linked glucose substituted, encoded by IYC_RS06905. MetaNetX MNXR80539.
- Isopentadecanoyllipoteichoic acid (n=24), linked, unsubstituted + 24 UDPglucose <-> 24 H+ + Isopentadecanoyllipoteichoic acid (n=24), linked, glucose substituted + 24 UDP in the cytosol. Isopentadecanoyl-lipoteichoic acid synthesis n=24 linked glucose substituted, encoded by IYC_RS06905. MetaNetX MNXR80540.
- Isohexadecanoyllipoteichoic acid (n=24), linked, unsubstituted + 24 UDPglucose <-> 24 H+ + Isohexadecanoyllipoteichoic acid (n=24), linked, glucose substituted + 24 UDP in the cytosol. Isohexadecanoyl-lipoteichoic acid synthesis n=24 linked glucose substituted, encoded by IYC_RS06905. MetaNetX MNXR80542.
- Isoheptadecanoyllipoteichoic acid (n=24), linked, unsubstituted + 24 UDPglucose <-> 24 H+ + Isoheptadecanoyllipoteichoic acid (n=24), linked, glucose substituted + 24 UDP in the cytosol. Isoheptadecanoyl-lipoteichoic acid synthesis n=24 linked glucose substituted, encoded by IYC_RS06905. MetaNetX MNXR80537.
- Myristoyllipoteichoic acid (n=24), linked, unsubstituted + 24 UDP-N-acetyl-alpha-D-glucosamine(2-) <-> 24 H+ + Myristoyllipoteichoic acid (n=24), linked, N-acetyl-D-glucosamine + 24 UDP in the cytosol. myristoyl-lipoteichoic acid synthesis (n=24), linked, N-acetylglucosamine substituted (EC 2.7.8.-), encoded by IYC_RS12005. MetaNetX MNXR67455.
- Palmitoyllipoteichoic acid (n=24), linked, unsubstituted + 24 UDP-N-acetyl-alpha-D-glucosamine(2-) <-> 24 H+ + Palmitoyllipoteichoic acid (n=24), linked, N-acetyl-D-glucosamine + 24 UDP in the cytosol. palmitoyl-lipoteichoic acid synthesis (n=24), linked, N-acetylglucosamine substituted (EC 2.7.8.-), encoded by IYC_RS12005. MetaNetX MNXR67454.
- Stearoyllipoteichoic acid (n=24), linked, unsubstituted + 24 UDP-N-acetyl-alpha-D-glucosamine(2-) <-> 24 H+ + Stearoyllipoteichoic acid (n=24), linked, N-acetyl-D-glucosamine + 24 UDP in the cytosol. stearoyl-lipoteichoic acid synthesis (n=24), linked, N-acetylglucosamine substituted (EC 2.7.8.-), encoded by IYC_RS12005. MetaNetX MNXR67456.
- Anteisopentadecanoyllipoteichoic acid (n=24), linked, unsubstituted + 24 UDP-N-acetyl-alpha-D-glucosamine(2-) <-> Anteisopentadecanoyllipoteichoic acid (n=24), linked, N-acetyl-D-glucosamine + 24 H+ + 24 UDP in the cytosol. anteisopentadecanoyl-lipoteichoic acid synthesis (n=24), linked, N-acetylglucosamine substituted (EC 2.7.8.-), encoded by IYC_RS12005. MetaNetX MNXR67461.
- Anteisoheptadecanoyllipoteichoic acid (n=24), linked, unsubstituted + 24 UDP-N-acetyl-alpha-D-glucosamine(2-) <-> Anteisoheptadecanoyllipoteichoic acid (n=24), linked, N-acetyl-D-glucosamine + 24 H+ + 24 UDP in the cytosol. anteisoheptadecanoyl-lipoteichoic acid synthesis (n=24), linked, N-acetylglucosamine substituted (EC 2.7.8.-), encoded by IYC_RS12005. MetaNetX MNXR67458.
- Isotetradecanoyllipoteichoic acid (n=24), linked, unsubstituted + 24 UDP-N-acetyl-alpha-D-glucosamine(2-) <-> 24 H+ + Isotetradecanoyllipoteichoic acid (n=24), linked, N-acetyl-D-glucosamine + 24 UDP in the cytosol. isotetradecanoyl-lipoteichoic acid synthesis (n=24), linked, N-acetylglucosamine substituted (EC 2.7.8.-), encoded by IYC_RS12005. MetaNetX MNXR67459.
- Isopentadecanoyllipoteichoic acid (n=24), linked, unsubstituted + 24 UDP-N-acetyl-alpha-D-glucosamine(2-) <-> 24 H+ + Isopentadecanoyllipoteichoic acid (n=24), linked, N-acetyl-D-glucosamine + 24 UDP in the cytosol. isopentadecanoyl-lipoteichoic acid synthesis (n=24), linked, N-acetylglucosamine substituted (EC 2.7.8.-), encoded by IYC_RS12005. MetaNetX MNXR67460.
- Isohexadecanoyllipoteichoic acid (n=24), linked, unsubstituted + 24 UDP-N-acetyl-alpha-D-glucosamine(2-) <-> 24 H+ + Isohexadecanoyllipoteichoic acid (n=24), linked, N-acetyl-D-glucosamine + 24 UDP in the cytosol. isohexadecanoyl-lipoteichoic acid synthesis (n=24), linked, N-acetylglucosamine substituted (EC 2.7.8.-), encoded by IYC_RS12005. MetaNetX MNXR67462.
- Isoheptadecanoyllipoteichoic acid (n=24), linked, unsubstituted + 24 UDP-N-acetyl-alpha-D-glucosamine(2-) <-> 24 H+ + Isoheptadecanoyllipoteichoic acid (n=24), linked, N-acetyl-D-glucosamine + 24 UDP in the cytosol. isoheptadecanoyl-lipoteichoic acid synthesis (n=24), linked, N-acetylglucosamine substituted (EC 2.7.8.-), encoded by IYC_RS12005. MetaNetX MNXR67457.
- H+ + NADPH + UDP-N-acetyl-3-O-(1-carboxyvinyl)-D-glucosamine -> NADP+ + UDP-N-acetylmuramate in the cytosol. UDP-N-acetylenolpyruvoylglucosamine reductase (EC 1.1.1.158), encoded by IYC_RS05595 or murB. MetaNetX MNXR55988.
- L-alanine + ATP + UDP-N-acetylmuramate -> ADP + H+ + phosphate + UDP-N-acetylmuramoyl-L-alanine in the cytosol. UDP-N-acetylmuramoyl-L-alanine synthetase (EC 6.3.2.8), encoded by (IYC_RS18205 or IYC_RS02980) or WP_003496503.1. MetaNetX MNXR55986.
- ATP + D-Glutamate + UDP-N-acetylmuramoyl-L-alanine -> ADP + H+ + phosphate + UDP-N-acetylmuramoyl-L-alanyl-D-glutamate in the cytosol. UDP-N-acetylmuramoyl-L-alanyl-D-glutamate synthetase (EC 6.3.2.9), encoded by murD or IYC_RS02800. MetaNetX MNXR5205.
- ATP + L-lysine + UDP-N-acetylmuramoyl-L-alanyl-D-glutamate <-> ADP + H+ + phosphate + UDP-N-acetylmuramoyl-L-alanyl-alpha-D-glutamyl-L-lysine in the cytosol. UDP-N-acetylmuramoyl-L-alanyl-D-glutamate:L-lysine ligase, encoded by IYC_RS04295 or CLSPO_RS13410.
- meso-2,6-Diaminoheptanedioate + ATP + UDP-N-acetylmuramoyl-L-alanyl-D-glutamate -> ADP + H+ + phosphate + UDP-N-acetylmuramoyl-L-alanyl-D-gamma-glutamyl-meso-2,6-diaminopimelate in the cytosol. UDP-N-acetylmuramoyl-L-alanyl-D-glutamyl-meso-2,6-diaminopimelate synthetase (EC 6.3.2.13), encoded by IYC_RS15015. MetaNetX MNXR5186.
- D-Alanyl-D-alanine + ATP + UDP-N-acetylmuramoyl-L-alanyl-D-gamma-glutamyl-meso-2,6-diaminopimelate -> ADP + H+ + phosphate + UDP-N-acetylmuramoyl-L-alanyl-D-glutamyl-meso-2,6-diaminopimeloyl-D-alanyl-D-alanine in the cytosol. UDP-N-acetylmuramoyl-L-alanyl-D-glutamyl-meso-2,6-diaminopimeloyl-D-alanyl-D-alanine synthetase (EC 6.3.2.15), no gene assigned. MetaNetX MNXR5251.
- Farnesyl diphosphate + 8 Isopentenyl diphosphate -> 8 Diphosphate + Undecaprenyl diphosphate in the cytosol. Undecaprenyl diphosphate synthase (EC 2.5.1.31), encoded by IYC_RS14000 or IYC_RS03705. MetaNetX MNXR55990.
- 2-Octaprenyl-6-methoxy-1,4-benzoquinone + S-Adenosyl-L-methionine -> 2-Octaprenyl-3-methyl-6-methoxy-1,4-benzoquinone + S-Adenosyl-L-homocysteine + H+ in the cytosol. URFGTT (EC 2.1.1.-), encoded by 1075091.3.1114_13.peg or 1075091.3.208_13.peg. MetaNetX MNXR56039.

Subsystem: Cell wall biosynthesis